AGORA2 Lactobacillus parabuchneri FAM21829: genome-scale metabolic model of Lactobacillus parabuchneri FAM21829 (version 2.01)
AGORA2 reconstructs the metabolism of human-associated microbes: drafts from KBase/ModelSEED refined with the DEMETER pipeline (Heinken et al. 2023, PMID 36658342).

The model has 1091 reactions, 1022 metabolites and 694 genes. Metabolites by compartment: cytoplasm 904, extracellular 118.
Reactions are grouped by the subsystem they have in other AGORA2 strains.

Subsystems (reactions, genes):
- Glycerophospholipid metabolism: 155, 22
- Transport, extracellular: 131, 124
- Exchange/demand reaction: 127, 116
- Fatty acid synthesis: 99, 10
- Cell wall biosynthesis: 68, 24
- Nucleotide interconversion: 46, 26
- Pyrimidine synthesis: 23, 16
- Pentose phosphate pathway: 22, 28
- Glycolysis/gluconeogenesis: 21, 24
- Methionine and cysteine metabolism: 20, 12
- Folate metabolism: 19, 12
- Arginine and proline metabolism: 18, 20
- Peptide metabolism: 18, 1
- Pyruvate metabolism: 17, 22
- Starch and sucrose metabolism: 17, 9
- Valine, leucine, and isoleucine metabolism: 16, 14
- Ubiquinone and other terpenoid-quinone biosynthesis: 16, 2
- Glycine, serine, alanine, and threonine metabolism: 14, 23
- NAD metabolism: 12, 11
- Purine synthesis: 11, 13
- Histidine metabolism: 11, 12
- Vitamin B6 metabolism: 10, 6
- Purine catabolism: 10, 12
- Vitamin B2 metabolism: 10, 10
- Tryptophan metabolism: 9, 8
- Aminosugar metabolism: 9, 9
- Phenylalanine metabolism: 9, 9
- Pentose and glucuronate interconversions: 8, 15
- Fatty acid oxidation: 8, 4
- CoA synthesis: 8, 9
- Alanine and aspartate metabolism: 8, 12
- Galactose metabolism: 8, 11
- Glyoxylate and dicarboxylate metabolism: 7, 6
- Thiamine metabolism: 7, 15
- Vitamin B12 metabolism: 6, 0
- Butanoate metabolism: 6, 10
- Terpenoid backbone biosynthesis: 6, 3
- Pyrimidine catabolism: 6, 4
- Urea cycle: 5, 5
- Cholesterol metabolism: 5, 3
- Squalene and cholesterol synthesis: 5, 5
- Citric acid cycle: 5, 2
- Nucleotide salvage pathway: 4, 5
- Glutathione metabolism: 4, 6
- Respiration: 4, 9
- Lysine metabolism: 4, 3
- Fructose and mannose metabolism: 4, 6
- Plant polysaccharide degradation: 4, 3
- Glutamate metabolism: 4, 5
- Inositol phosphate metabolism: 3, 1
- Tyrosine metabolism: 3, 8
- Benzoate degradation: 2, 2
- Aminobenzoate degradation: 2, 2
- Propanoate metabolism: 2, 3
- Phosphonate and phosphinate metabolism: 1, 1
- Biotin metabolism: 1, 3
- Heme synthesis: 1, 1
- Lipopolysaccharide biosynthesis: 1, 1
- tRNA Charging: 1, 1
- Tetrahydrobiopterin metabolism: 1, 1
- Miscellaneous: 1, 1
- Oxidative phosphorylation: 1, 1
- Lipoate metabolism: 1, 7
- Nucleotide sugar metabolism: 1, 1
- ROS detoxification: 1, 2
- Others: 1, 1
- Sulfur metabolism: 1, 2
- Unassigned: 1, 1
- Reactions with no subsystem: 1, 0